A KEGG organism pathway
Organism: Methanobrevibacter sp. YE315 (Prokaryotes > Archaea > Methanobacteriota > Methanobrevibacter)
Derived from the reference map by orthology, which does not show that the pathway is active here.

Reactions:
(S)-3-Hydroxyhexadecanoyl-CoA <=> 3-Oxopalmitoyl-CoA. (S)-3-Hydroxyhexadecanoyl-CoA + NAD+ <=> 3-Oxopalmitoyl-CoA + NADH + H+ (R04737, EC 1.1.1.35). Catalysed by 3-hydroxyacyl-CoA dehydrogenase: TL18_07665.
(S)-3-Hydroxytetradecanoyl-CoA <=> 3-Oxotetradecanoyl-CoA. (S)-3-Hydroxytetradecanoyl-CoA + NAD+ <=> 3-Oxotetradecanoyl-CoA + NADH (R04739, EC 1.1.1.35). Catalysed by 3-hydroxyacyl-CoA dehydrogenase: TL18_07665.
(S)-3-Hydroxydodecanoyl-CoA <=> 3-Oxododecanoyl-CoA. (S)-3-Hydroxydodecanoyl-CoA + NAD+ <=> 3-Oxododecanoyl-CoA + NADH + H+ (R04741, EC 1.1.1.35). Catalysed by 3-hydroxyacyl-CoA dehydrogenase: TL18_07665.
(S)-Hydroxydecanoyl-CoA <=> 3-Oxodecanoyl-CoA. (S)-Hydroxydecanoyl-CoA + NAD+ <=> 3-Oxodecanoyl-CoA + NADH + H+ (R04743, EC 1.1.1.35). Catalysed by 3-hydroxyacyl-CoA dehydrogenase: TL18_07665.
(S)-3-Hydroxyoctanoyl-CoA <=> 3-Oxooctanoyl-CoA. (S)-3-Hydroxyoctanoyl-CoA + NAD+ <=> 3-Oxooctanoyl-CoA + NADH + H+ (R04745, EC 1.1.1.35). Catalysed by 3-hydroxyacyl-CoA dehydrogenase: TL18_07665.
(S)-Hydroxyhexanoyl-CoA <=> 3-Oxohexanoyl-CoA. (S)-Hydroxyhexanoyl-CoA + NAD+ <=> 3-Oxohexanoyl-CoA + NADH + H+ (R04748, EC 1.1.1.35). Catalysed by 3-hydroxyacyl-CoA dehydrogenase: TL18_07665.
3-Oxohexanoyl-CoA <=> Butanoyl-CoA + Acetyl-CoA. Acetyl-CoA + Butanoyl-CoA <=> CoA + 3-Oxohexanoyl-CoA (R01177, EC 2.3.1.9). Catalysed by acetyl-CoA C-acetyltransferase: TL18_06755.
(S)-3-Hydroxybutanoyl-CoA <=> Acetoacetyl-CoA. (S)-3-Hydroxybutanoyl-CoA + NAD+ <=> Acetoacetyl-CoA + NADH + H+ (R01975, EC 1.1.1.35). Catalysed by 3-hydroxyacyl-CoA dehydrogenase: TL18_07665.
Acetoacetyl-CoA <=> Acetyl-CoA. 2 Acetyl-CoA <=> CoA + Acetoacetyl-CoA (R00238, EC 2.3.1.9). Catalysed by acetyl-CoA C-acetyltransferase: TL18_06755.
Hexadecanoic acid <=> Palmitoyl-CoA. ATP + Hexadecanoic acid + CoA <=> AMP + Palmitoyl-CoA + Diphosphate (R01280, EC 6.2.1.3). Catalysed by long-chain-fatty-acid---CoA ligase: TL18_03125.
Primary alcohol <=> Aldehyde. Primary alcohol + NAD+ <=> Aldehyde + NADH + H+ (R00623, EC 1.1.1.1). Catalysed by alcohol dehydrogenase, propanol-preferring: TL18_05985.

Name of this pathway: Fatty acid degradation - Methanobrevibacter sp. YE315
KEGG pathway meye00071
Class: Metabolism > Lipid metabolism

Modules complete in this genome:
beta-Oxidation, acyl-CoA synthesis (M00086)
